A pathway in Canis familiaris.

How the pathway is wired (the order is not curated; it follows the arrows of the diagram):
1. (Trastuzumab, Pertuzumab) -| ERBB2 {P}
2. ERBB2 {P}:ERBB4 {P} complex -> Class 1 catalytic; Class 1 regulatory; Class 2; Class 3 (PIK3CA, PIK3CB, PIK3CG, PIK3CD, PIK3R1, PIK3R2, PIK3R3 (LOC100856339), PIK3R4, PIK3R5, PIK3R6, PIK3C2A, PIK3C2B, PIK3C2G)
3. Class 1 catalytic; Class 1 regulatory; Class 2; Class 3 (PIK3CA, PIK3CB, PIK3CG, PIK3CD, PIK3R1, PIK3R2, PIK3R3 (LOC100856339), PIK3R4, PIK3R5, PIK3R6, PIK3C2A, PIK3C2B, PIK3C2G) -> (AKT1, AKT2, AKT3)
4. (AKT1, AKT2, AKT3) -> Survival; Proliferation; Cell-cycle progression
5. 2xERBB2 {P} complex -> Class 1 catalytic; Class 1 regulatory; Class 2; Class 3 (PIK3CA, PIK3CB, PIK3CG, PIK3CD, PIK3R1, PIK3R2, PIK3R3 (LOC100856339), PIK3R4, PIK3R5, PIK3R6, PIK3C2A, PIK3C2B, PIK3C2G)
6. ERBB2 {P}:EGFR {P} complex -> Class 1 catalytic; Class 1 regulatory; Class 2; Class 3 (PIK3CA, PIK3CB, PIK3CG, PIK3CD, PIK3R1, PIK3R2, PIK3R3 (LOC100856339), PIK3R4, PIK3R5, PIK3R6, PIK3C2A, PIK3C2B, PIK3C2G)
7. ERBB2 {P}:EGFR {P} complex -> (KRAS, HRAS, NRAS)
8. (KRAS, HRAS, NRAS) -> RAF1
9. RAF1 -> (MAP2K1, MAP2K2, MAP2K3, MAP2K4, MAP2K5, MAP2K6, MAP2K7)
10. (MAP2K1, MAP2K2, MAP2K3, MAP2K4, MAP2K5, MAP2K6, MAP2K7) -> (MAPK1, MAPK3)
11. (MAPK1, MAPK3) -> Survival; Proliferation; Cell-cycle progression
12. ERBB2 {P}:ERBB3 {P} complex -> Class 1 catalytic; Class 1 regulatory; Class 2; Class 3 (PIK3CA, PIK3CB, PIK3CG, PIK3CD, PIK3R1, PIK3R2, PIK3R3 (LOC100856339), PIK3R4, PIK3R5, PIK3R6, PIK3C2A, PIK3C2B, PIK3C2G)
13. 2xEGFR {P} complex -> (KRAS, HRAS, NRAS)
14. Tucatinib -| ERBB2 {P}
15. (Lapatinib, Neratinib, Pyrotinib) -| ERBB2 {P}
16. (Lapatinib, Neratinib, Pyrotinib) -| EGFR {P}
17. (Neratinib, Pyrotinib) -| ERBB4 {P}

Members (33): KRAS, HRAS, NRAS, RAF1, MAP2K1, MAP2K2, MAP2K3, MAP2K4, MAP2K5, MAP2K6, MAP2K7, PIK3CA, PIK3CB, PIK3CG, PIK3CD, PIK3R1, PIK3R2, LOC100856339, PIK3R4, PIK3R5, PIK3R6, PIK3C2A, PIK3C2B, PIK3C2G, AKT1, AKT2, AKT3, MAPK1, MAPK3, EGFR, ERBB2, ERBB3, ERBB4

Compounds: Tucatinib, Lapatinib, Neratinib, Pyrotinib, Trastuzumab, Pertuzumab

Pathway name: Targeted therapy in breast cancer
Organism: Canis familiaris. WikiPathways WP5496.
This pathway was inferred from Homo sapiens pathway WP5496.gpml (WP5496_r140910) with a 82.0% conversion rate.
Classified as: breast cancer pathway; mammary gland epithelial cell; breast cancer; luminal epithelial cell of mammary gland; drug pathway

"Trastuzumab and pertuzumab inhibit HER2 signaling by binding to the extracellular domain of HER2. Lapatinib, neratinib, tucatinib, and pyrotinib inhibit HER signaling by binding to the intracellular tyrosine kinase domain of the Her family members.".  Source: Figure F1, https://pmc.ncbi.nlm.nih.gov/articles/PMC9281252/.  Derived from PFOCR, https://pfocr.wikipathways.org/figures/PMC9281252__12032_2022_1749_Fig1_HTML.html.

Diagram labels: PI3K; RAS; MEK; ERK; AKT; Nucleus
References:
- Demir Cetinkaya B et al. (2022) Molecular perspective on targeted therapy in breast cancer: a review of current status. Med Oncol. PMID 35834030